Organism: Psilocybe cyanescens. Proteins placed by automatic annotation (unreviewed entries).

Sub-pathway: 2-oxobutanoate from L-threonine
Step 1 of 1: threonine ammonia-lyase (EC 4.3.1.19). Genes: CVT25_005827 (A0A409VLY1)
  L-threonine = 2-oxobutanoate + NH4(+) [RHEA:22108]

Sub-pathway: L-isoleucine from 2-oxobutanoate
Step 1 of 4: acetolactate synthase (EC 2.2.1.6). Genes: CVT25_012819 (A0A409XFA0)
  2 pyruvate + H(+) = (2S)-2-acetolactate + CO2 [RHEA:25249]
Step 2 of 4: ketol-acid reductoisomerase (NADP(+)) (EC 1.1.1.86); ketol-acid reductoisomerase [NAD(P)(+)] (EC 1.1.1.383). Genes: CVT25_003158 (A0A409XF00)
  (2R)-2,3-dihydroxy-3-methylbutanoate + NADP(+) = (2S)-2-acetolactate + NADPH + H(+) [RHEA:22068]
  (2R,3R)-2,3-dihydroxy-3-methylpentanoate + NADP(+) = (S)-2-ethyl-2-hydroxy-3-oxobutanoate + NADPH + H(+) [RHEA:13493]
Step 3 of 4: dihydroxy-acid dehydratase (EC 4.2.1.9). Genes: CVT25_008222 (A0A409X9P2)
  (2R)-2,3-dihydroxy-3-methylbutanoate = 3-methyl-2-oxobutanoate + H2O [RHEA:24809]
  (2R,3R)-2,3-dihydroxy-3-methylpentanoate = (S)-3-methyl-2-oxopentanoate + H2O [RHEA:27694]

Not placed at a step:
Other members. Genes: CVT25_009674 (A0A409WWL6), CVT25_012168 (A0A409XFF6)

Pathway: L-isoleucine biosynthesis (amino-acid biosynthesis) in Psilocybe cyanescens.
